Mismatch repair - Mycolicibacterium neoaurum NRRL B-3805
KEGG pathway myn03430
Organism: Mycolicibacterium neoaurum NRRL B-3805 (Prokaryotes > Bacteria > Actinomycetota > Mycolicibacterium)
The steps and any description are KEGG's general ones. This genome's genes are matched to them by orthology.
Class: Genetic Information Processing > Replication and repair

DNA mismatch repair (MMR) is a highly conserved biological pathway that plays a key role in maintaining genomic stability. MMR corrects DNA mismatches generated during DNA replication, thereby preventing mutations from becoming permanent in dividing cells. MMR also suppresses homologous recombination and was recently shown to play a role in DNA damage signaling. Defects in MMR are associated with genome-wide instability, predisposition to certain types of cancer including HNPCC, resistance to certain chemotherapeutic agents, and abnormalities in meiosis and sterility in mammalian systems. The Escherichia coli MMR pathway has been extensively studied and is well characterized. In E. coli, the mismatch-activated MutS-MutL-ATP complex licenses MutH to incise the nearest unmethylated GATC sequence. UvrD and an exonuclease generate a gap. This gap is filled by pol III and DNA ligase. The GATC sites are then methylated by Dam. Several human MMR proteins have been identified based on their homology to E. coli MMR proteins. These include human homologs of MutS and MutL. Although E. coli MutS and MutL proteins are homodimers, human MutS and MutL homologs are heterodimers. The role of hemimethylated dGATC sites as a signal for strand discrimination is not conserved from E. coli to human. Human MMR is presumed to be nick-directed in vivo, and is thought to discriminate daughter and template strands using a strand-specific nick.

Genes:
MyAD_08610: ATP-dependent DNA helicase [K03657; EC 5.6.2.4]
MyAD_08685: ATP-dependent DNA helicase [K03657; EC 5.6.2.4]
MyAD_08835: hypothetical protein [K03657; EC 5.6.2.4]
MyAD_22105: ATP-dependent DNA helicase PcrA [K03657; EC 5.6.2.4]
MyAD_20995: exodeoxyribonuclease VII large subunit [K03601; EC 3.1.11.6]
MyAD_21000: exodeoxyribonuclease VII small subunit [K03602; EC 3.1.11.6]
MyAD_02330: single-stranded DNA-binding protein [K03111]
MyAD_19240: single-stranded DNA-binding protein [K03111]
MyAD_13425: DNA polymerase III subunit alpha [K02337; EC 2.7.7.7]
MyAD_02115: DNA polymerase III subunit beta [K02338; EC 2.7.7.7]
MyAD_25270: DNA polymerase III subunit gamma/tau [K02343; EC 2.7.7.7]
MyAD_18660: hypothetical protein [K02340; EC 2.7.7.7]
MyAD_24760: DNA polymerase III subunit delta' [K02341; EC 2.7.7.7]
MyAD_25225: DNA polymerase III subunit epsilon [K02342; EC 2.7.7.7]
MyAD_10320: NAD-dependent DNA ligase LigA [K01972; EC 6.5.1.2]
